L-lysine degradation via saccharopine pathway in Exiguobacterium artemiae 255-15

Class: Amino-acid degradation. Proteins placed by automatic annotation (unreviewed entries).

Sub-pathway: glutaryl-CoA from L-lysine
Step 6 of 6: dihydrolipoyllysine-residue succinyltransferase (EC 2.3.1.61). Genes: Exig_1705 (B1YHI5)
  N(6)-[(R)-dihydrolipoyl]-L-lysyl-[protein] + succinyl-CoA = N(6)-[(R)-S(8)-succinyldihydrolipoyl]-L-lysyl-[protein] + CoA [RHEA:15213]
